# Progesterone-mediated oocyte maturation - Xenopus laevis (African clawed frog)
KEGG pathway xla04914
Organism: Xenopus laevis (African clawed frog) (Eukaryotes > Animals > Amphibians > Anura)
Genes are placed on KEGG's reference pathway by orthology. The organism may not use every step.
Class: Organismal Systems > Endocrine system

Xenopus oocytes are naturally arrested at G2 of meiosis I. Exposure to either insulin/IGF-1 or the steroid hormone progesterone breaks this arrest and induces resumption of the two meiotic division cycles and maturation of the oocyte into a mature, fertilizable egg. This process is termed oocyte maturation. The transition is accompanied by an increase in maturation promoting factor (MPF or Cdc2/cyclin B) which precedes germinal vesicle breakdown (GVBD). Most reports point towards the Mos-MEK1-ERK2 pathway [where ERK is an extracellular signal-related protein kinase, MEK is a MAPK/ERK kinase and Mos is a p42(MAPK) activator] and the polo-like kinase/CDC25 pathway as responsible for the activation of MPF in meiosis, most likely triggered by a decrease in cAMP.

[Interactions and regulation (reference wiring, genes placed by orthology)]
* spdya.L group (spdya.L, spdyc.S, spdyc.L, 108705682 [SPDY], 108705931 [SPDY], 108710778 [SPDY], 108715031 [SPDY], 108716633 [SPDY], 108718769 [SPDY]) activates cdk1.L/cdk1.S and cdk2.S/cdk2.L.
* Progesterone activates pgr.L/108710000 [PGR].
* pgr.L/108710000 [PGR] activates pik3cb.L group (pik3cb.L, pik3ca.S, pik3cb.S, pik3ca.L, pik3r2.S, pik3r2.L, pik3r1.S, pik3r1.L, pik3r3.S, pik3r3.L) and mapk10.S group (mapk10.S, mapk10.L, mapk8.L, mapk8.S, mapk11.L, mapk13.L, mapk12.L, mapk14.S, mapk12.S, mapk11.S, mapk12.L (provisional), 108715909 [P38]).
* gnai2.L group (gnai2.L, gnai3.S, gnai1.L, gnai1.S, gnai2.S) inhibits adcy1.S group (adcy1.S, adcy1.L, adcy3.L, adcy4.S, adcy4.L, adcy5.L, adcy5.S, adcy6.L, adcy6.S, adcy7.L, adcy8.L, adcy8.S, adcy9.S, adcy9.L, 108718304 [ADCY3]).
* adcy1.S group is linked to prkaca.S group (prkaca.S, prkaca.L, prkacb.L, prkacb.S) via 3',5'-Cyclic AMP.
* aurka.L/aurka.S activates cpeb4.S group (cpeb4.S, cpeb3.L, cpeb3.S, cpeb2.L, cpeb2.S, cpeb4.L, cpeb1.L, cpeb1.S) by phosphorylation.
* hsp90aa1.L/hsp90ab1.L/hsp90ab1.S activates mos.L.
* mos.L activates map2k1.S/map2k1.L by phosphorylation.
* map2k1.S/map2k1.L activates mapk1.L/mapk1.S by phosphorylation.
* mapk1.L/mapk1.S activates rps6ka6.L group (rps6ka6.L, rps6ka3.S, rps6ka2.S, rps6ka3.L, rps6ka6.S, rps6ka1.L, 108700150 [RPS6KA]) by phosphorylation.
* rps6ka6.L group activates bub1.L by phosphorylation.
* rps6ka6.L group inhibits pkmyt1.L/pkmyt1.S by phosphorylation.
* pkmyt1.L/pkmyt1.S inhibits cdk1.L/cdk1.S by phosphorylation.
* bub1.L acts indirectly on mad1l1.L group (mad1l1.L, mad2l1.S, mad2l1.L, mad2l2.S).
* mad1l1.L group inhibits fzr1.L.
* fzr1.L acts indirectly on anapc1.S group (anapc1.S, anapc2.L, cdc27.L, cdc27.S, anapc4.L, anapc5.L, cdc16.L, anapc7.L, anapc7.S, cdc23.L, cdc23.S, anapc10.L, anapc10.S, anapc11.L, cdc26.L, anapc13.2.L, anapc15.S, anapc15.L, anapc16.S, anapc16.L).
* plk1.L/plk1.S activates cdc25b.L group (cdc25b.L, cdc25b.S, cdc25c.S, cdc25c.L, cdc25a.L, cdc25a.S) by phosphorylation.
* cdc25b.L group activates cdk1.L/cdk1.S by dephosphorylation.
* ins1p.L/ins.L/ins.S activates igf1r.L/igf1r.S.
* igf1r.L/igf1r.S acts indirectly on pik3cb.L group and kras.L group (kras.L, krasl.S, kras.S, krasl.L).
* pik3cb.L group is linked to akt1.L group (akt1.L, akt2.L, akt1.S, akt2.S) via Phosphatidylinositol-3,4,5-trisphosphate/1-Phosphatidyl-1D-myo-inositol 3,4-bisphosphate.
* akt1.L group activates pde3b.S/pde3b.L by phosphorylation.
* kras.L group activates braf.S group (braf.S, braf.L, raf1.L, raf1.S, araf.L, araf.S).
* igf1.S/108712492 [IGF1] activates igf1r.L/igf1r.S.
* ccnb1.L group (ccnb1.L, ccnb1.2.L, ccnb1.2.S, ccnb2.S, ccnb5.L, ccnb1.S, ccnb2.L) binds cdk1.L/cdk1.S.

[Genes]
* anapc13.2.L (100037155): anaphase promoting complex subunit 13, gene 2 L homeolog [K12456]
* prkaca.S (100101276): protein kinase, cAMP-dependent, alpha catalytic subunit S homeolog [K04345; EC 2.7.11.11]
* cdc25b.L (100158454): cell division cycle 25B L homeolog [K05866; EC 3.1.3.48]
* cdc25b.S (100158455): cell division cycle 25B S homeolog [K05866; EC 3.1.3.48]
* anapc2.L (100310821): anaphase-promoting complex subunit 2 [K03349]
* mapk11.L (100329215): mitogen-activated protein kinase 11 L homeolog [K04441; EC 2.7.11.24]
* kif22.S (100337510): kinesin-like protein KIF22-A [K10403]
* kif22.L (100337511): kinesin-like protein KIF22-B [K10403]
* cdc25c.S (100337563): M-phase inducer phosphatase 3 [K05867; EC 3.1.3.48]
* kras.L (100505423): uncharacterized protein LOC100505423 [K07827]
* cpeb4.S (100505450): cytoplasmic polyadenylation element binding protein 4 S homeolog [K02602]
* cpeb3.L (108696127): cytoplasmic polyadenylation element-binding protein 3 isoform X1 [K02602]
* ins1p.L (108696734): insulin [K04526]
* cpeb3.S (108697402): cytoplasmic polyadenylation element-binding protein 3 isoform X2 [K02602]
* anapc16.S (108697486): anaphase-promoting complex subunit 16-like [K25229]
* krasl.S (108697792): GTPase HRas [K07827]
* cpeb2.L (108698041): cytoplasmic polyadenylation element-binding protein 2 isoform X1 [K02602]
* cdc26.L (108698127): anaphase-promoting complex subunit CDC26 isoform X1 [K03359]
* rps6ka6.L (108698451): ribosomal protein S6 kinase alpha-6 isoform X1 [K04373; EC 2.7.11.1]
* hsp90aa1.L (108698781): heat shock protein HSP 90-alpha isoform X1 [K04079]
* akt1.L (108698803): RAC-alpha serine/threonine-protein kinase-like [K04456; EC 2.7.11.1]
* 108700150: ribosomal protein S6 kinase alpha-6 isoform X1 [K04373; EC 2.7.11.1]
* cdc27.L (108700852): cell division cycle protein 27 homolog [K03350]
* adcy5.L (108701255): adenylate cyclase type 5 isoform X2 [K08045; EC 4.6.1.1]
* plk1.L (108701628): serine/threonine-protein kinase PLK1-like [K06631; EC 2.7.11.21]
* pkmyt1.L (108701724): membrane-associated tyrosine- and threonine-specific cdc2-inhibitory kinase-like isoform X1 [K06633; EC 2.7.11.1]
* adcy5.S (108702898): adenylate cyclase type 5 isoform X1 [K08045; EC 4.6.1.1]
* adcy9.S (108703189): LOW QUALITY PROTEIN: adenylate cyclase type 9-like [K08049; EC 4.6.1.1]
* raf1.L (108704012): RAF proto-oncogene serine/threonine-protein kinase-like [K04366; EC 2.7.11.1]
* mapk10.S (108704101): mitogen-activated protein kinase 10 isoform X1 [K04440; EC 2.7.11.24]
* adcy1.S (108705348): adenylate cyclase type 1 isoform X1 [K08041; EC 4.6.1.1]
* 108705682: speedy [K08694]
* 108705931: speedy [K08694]
* cpeb2.S (108706545): cytoplasmic polyadenylation element-binding protein 2 isoform X1 [K02602]
* pik3r2.S (108706884): phosphatidylinositol 3-kinase regulatory subunit beta isoform X1 [K02649]
* adcy4.S (108707036): adenylate cyclase type 4-like [K08044; EC 4.6.1.1]
* mapk13.L (108708144): mitogen-activated protein kinase 13 isoform X1 [K04441; EC 2.7.11.24]
* adcy6.L (108708542): adenylate cyclase type 6 isoform X1 [K08046; EC 4.6.1.1]
* rps6ka3.S (108709331): ribosomal protein S6 kinase alpha-3 isoform X1 [K04373; EC 2.7.11.1]
* 108710000: progesterone receptor [K08556]
* 108710778: speedy [K08694]
* cpeb4.L (108710949): cytoplasmic polyadenylation element-binding protein 4 isoform X1 [K02602]
* igf1.S (108711020): insulin-like growth factor I-A [K05459]
* mapk12.L (108711159): mitogen-activated protein kinase 12 [K04441; EC 2.7.11.24]
* igf1r.L (108711478): insulin-like growth factor 1 receptor isoform X1 [K05087; EC 2.7.10.1]
* mapk10.L (108711504): mitogen-activated protein kinase 10 L homeolog isoform 1 [K04440; EC 2.7.11.24]
* prkaca.L (108711677): protein kinase, cAMP-dependent, alpha catalytic subunit L homeolog [K04345; EC 2.7.11.11]
* 108712492: insulin-like growth factor I-A [K05459]
* kras.S (108712520): GTPase KRas isoform X1 [K07827]
* map2k1.S (108712802): dual specificity mitogen-activated protein kinase kinase 1-like [K04368; EC 2.7.12.2]
* pik3r2.L (108713027): phosphatidylinositol 3-kinase regulatory subunit beta isoform X1 [K02649]
* prkacb.L (108714187): cAMP-dependent protein kinase catalytic subunit beta isoform X1 [K04345; EC 2.7.11.11]
* gnai2.L (108714595): guanine nucleotide-binding protein G(i) subunit alpha-2 [K04630]
* adcy4.L (108715027): adenylate cyclase type 4 [K08044; EC 4.6.1.1]
* 108715031: speedy [K08694]
* pde3b.S (108715307): cGMP-inhibited 3',5'-cyclic phosphodiesterase B isoform X1 [K13296; EC 3.1.4.17]
* 108715909: mitogen-activated protein kinase 12 [K04441; EC 2.7.11.24]
* hsp90ab1.L (108716102): heat shock protein HSP 90-beta isoform X1 [K04079]
* spdya.L (108716505): speedy protein A isoform X1 [K08694]
* 108716633: speedy [K08694]
* pik3cb.L (108717120): phosphatidylinositol 4,5-bisphosphate 3-kinase catalytic subunit beta isoform [K00922; EC 2.7.1.153]
* adcy3.L (108717252): adenylate cyclase type 3 [K08043; EC 4.6.1.1]
* anapc1.S (108717771): anaphase-promoting complex subunit 1 isoform X1 [K03348]
* rps6ka2.S (108717877): ribosomal protein S6 kinase alpha-2 [K04373; EC 2.7.11.1]
* ccnb1.L (108718066): G2/mitotic-specific cyclin-B1-like [K05868]
* pik3ca.S (108718090): phosphatidylinositol 4,5-bisphosphate 3-kinase catalytic subunit alpha isoform [K00922; EC 2.7.1.153]
* pik3cb.S (108718190): phosphatidylinositol 4,5-bisphosphate 3-kinase catalytic subunit beta isoform isoform X1 [K00922; EC 2.7.1.153]
* 108718304: adenylate cyclase type 3-like [K08043; EC 4.6.1.1]
* 108718769: speedy [K08694]
* adcy1.L (108718988): adenylate cyclase type 1 isoform X2 [K08041; EC 4.6.1.1]
* adcy8.L (108719413): adenylate cyclase type 8 [K08048; EC 4.6.1.1]
* pgr.L (373633): progesterone receptor L homeolog [K08556]
* stk10.S (373731): serine/threonine-protein kinase 10-A [K08837; EC 2.7.11.1]
* pik3ca.L (373752): phosphatidylinositol 4,5-bisphosphate 3-kinase catalytic subunit alpha isoform [K00922; EC 2.7.1.153]
* adcy9.L (378610): adenylate cyclase type 9 [K08049; EC 4.6.1.1]
* ins.L (378695): insulin-2 precursor [K04526]
* ins.S (378696): insulin-1 precursor [K04526]
* ccnb3.S (379048): cyclin B3 S homeolog [K21771]
* gnai3.S (379236): guanine nucleotide-binding protein G(i) subunit alpha-3 [K04630]
* cdc23.L (379580): cell division cycle 23 L homeolog [K03355]
* pkmyt1.S (379626): membrane-associated tyrosine- and threonine-specific cdc2-inhibitory kinase [K06633; EC 2.7.11.1]
* akt2.L (379783): RAC-beta serine/threonine-protein kinase A [K04456; EC 2.7.11.1]
* cdk1.L (379785): cyclin-dependent kinase 1-B [K02087; EC 2.7.11.22, 2.7.11.23]
* mapk8.L (379876): mitogen-activated protein kinase 8 [K04440; EC 2.7.11.24]
* ccnb1.2.L (379888): cyclin B1 L homeolog [K05868]
* map2k1.L (379991): dual specificity mitogen-activated protein kinase kinase 1 [K04368; EC 2.7.12.2]
* mapk14.S (379992): mitogen-activated protein kinase 14 [K04441; EC 2.7.11.24]
* gnai1.L (380034): guanine nucleotide-binding protein G(i) subunit alpha-1 [K04630]
* cdc23.S (380068): cell division cycle 23 S homeolog [K03355]
* cdk1.S (380246): cyclin-dependent kinase 1-A [K02087; EC 2.7.11.22, 2.7.11.23]
* fzr1.L (380351): fizzy/cell division cycle 20 related 1 L homeolog [K03364]
* prkacb.S (380388): protein kinase cAMP-activated catalytic subunit beta S homeolog [K04345; EC 2.7.11.11]
* mad2l1.S (380433): mitotic arrest deficient 2 like 1 S homeolog [K02537]
* plk1.S (380481): serine/threonine-protein kinase PLK1 [K06631; EC 2.7.11.21]
* mad1l1.L (394307): mitotic arrest deficient 1 like 1 L homeolog [K06679]
* mad2l2.S (394380): mitotic spindle assembly checkpoint protein MAD2B [K13728]
* ccnb1.2.S (397742): G2/mitotic-specific cyclin-B1 [K05868]
* ccnb2.S (397743): G2/mitotic-specific cyclin-B2 [K05868, K21770]
* krasl.L (397771): kirsten rat sarcoma viral oncogene homolog L homeolog [K07827]
* mapk1.L (397785): mitogen-activated protein kinase 1 [K04371; EC 2.7.11.24]
* raf1.S (397857): RAF proto-oncogene serine/threonine-protein kinase [K04366; EC 2.7.11.1]
* ccna1.S (397885): cyclin-A1 [K06627]
* mos.L (397924): serine/threonine-protein kinase mos [K04367; EC 2.7.11.1]
* aurka.L (397925): aurora kinase A-A [K11481; EC 2.7.11.1]
* ccna2.S (397933): cyclin-A2 [K06627]
* spdyc.S (398012): speedy protein 1-A [K08694]
* igf1r.S (398022): insulin-like growth factor 1 receptor precursor [K05087; EC 2.7.10.1]
* cdc25c.L (398119): M-phase inducer phosphatase 1-B [K05867; EC 3.1.3.48]
* cdc25a.L (398141): cell division cycle 25A L homeolog [K06645; EC 3.1.3.48]
* spdyc.L (398152): speedy protein 1-B [K08694]
* ccnb5.L (398162): cyclin B5 [K05868, K21770]
* ccnb1.S (398163): cyclin B1 S homeolog [K05868]
* bub1.L (398234): BUB1 mitotic checkpoint serine/threonine kinase L homeolog [K02178; EC 2.7.11.1]
* aurka.S (398349): aurora kinase A-B [K11481; EC 2.7.11.1]
* mapk8.S (398499): mitogen-activated protein kinase 8-like isoform X1 [K04440; EC 2.7.11.24]
* mapk12.S (398592): mitogen-activated protein kinase 12 S homeolog [K04441; EC 2.7.11.24]
* ccnb2.L (398888): uncharacterized protein LOC398888 [K05868, K21770]
* araf.L (398892): A-Raf proto-oncogene, serine/threonine kinase L homeolog [K08845; EC 2.7.11.1]
* braf.S (398973): B-Raf [K04365; EC 2.7.11.1]
* mapk1.S (398985): mitogen-activated protein kinase 1 [K04371; EC 2.7.11.24]
* adcy7.L (399055): adenylate cyclase type 7 isoform X1 [K08047; EC 4.6.1.1]
* araf.S (399056): A-Raf proto-oncogene, serine/threonine kinase S homeolog [K08845; EC 2.7.11.1]
* akt1.S (399170): RAC-alpha serine/threonine-protein kinase [K04456; EC 2.7.11.1]
* pik3r1.S (399202): phosphatidylinositol 3-kinase regulatory subunit alpha [K02649]
* cpeb1.L (399289): cytoplasmic polyadenylation element-binding protein 1-A [K02602]
* cdk2.S (399314): cyclin-dependent kinase 2 [K02206; EC 2.7.11.22]
* rps6ka3.L (399376): ribosomal protein S6 kinase A3 L homeolog [K04373; EC 2.7.11.1]
* gnai1.S (399463): guanine nucleotide-binding protein G(i) subunit alpha-1 [K04630]
* anapc4.L (414530): anaphase promoting complex subunit 4 L homeolog [K03351]
* mad2l1.L (414724): uncharacterized protein LOC414724 [K02537]
* adcy6.S (414728): adenylate cyclase type 6 isoform X1 [K08046; EC 4.6.1.1]
* adcy8.S (414729): adenylate cyclase type 8 isoform X1 [K08048; EC 4.6.1.1]
* stk10.L (431827): serine/threonine-protein kinase 10-A-like [K08837; EC 2.7.11.1]
* anapc15.S (432025): anaphase-promoting complex subunit 15A [K25228]
* cdk2.L (432036): uncharacterized protein LOC432036 [K02206; EC 2.7.11.22]
* akt2.S (432172): RAC-beta serine/threonine-protein kinase B [K04456; EC 2.7.11.1]
* rps6ka6.S (443729): ribosomal protein S6 kinase 2 alpha [K04373; EC 2.7.11.1]
* anapc16.L (443949): anaphase-promoting complex subunit 16 [K25229]
* pik3r1.L (443964): phosphoinositide-3-kinase regulatory subunit 1 L homeolog [K02649]
* cdc27.S (443994): cell division cycle protein 27 homolog [K03350]
* rps6ka1.L (445821): ribosomal protein S6 kinase 2 beta [K04373; EC 2.7.11.1]
* hsp90ab1.S (446459): heat shock protein 90kDa alpha family class B member 1 S homeolog [K04079]
* anapc7.L (446574): anaphase promoting complex subunit 7 L homeolog [K03354]
* pik3r3.S (446786): phosphoinositide-3-kinase regulatory subunit 3 S homeolog [K02649]
* cdc16.L (446982): cell division cycle 16 L homeolog [K03353]
* braf.L (447268): B-Raf proto-oncogene, serine/threonine kinase L homeolog [K04365; EC 2.7.11.1]
* ccna1.L (447494): cyclin A1 L homeolog [K06627]
* pik3r3.L (447594): phosphoinositide-3-kinase regulatory subunit 3 L homeolog [K02649]
* anapc7.S (447726): anaphase promoting complex subunit 7 S homeolog [K03354]
* mapk11.S (494669): mitogen-activated protein kinase 11 S homeolog [K04441; EC 2.7.11.24]
* pde3b.L (496104): cGMP-inhibited 3',5'-cyclic phosphodiesterase B [K13296; EC 3.1.4.17]
* anapc11.L (496247): anaphase promoting complex subunit 11 L homeolog [K03358]
* anapc10.L (595046): uncharacterized protein LOC595046 [K03357]
* anapc10.S (734319): anaphase promoting complex subunit 10 S homeolog [K03357]
* cpeb1.S (734470): cytoplasmic polyadenylation element-binding protein 1-B [K02602]
* cdc25a.S (734734): cell division cycle 25A S homeolog [K06645; EC 3.1.3.48]
* ccna2.L (734775): cyclin A2 L homeolog [K06627]
* anapc15.L (734832): anaphase-promoting complex subunit 15B [K25228]
* mapk12.L (provisional) (735153): uncharacterized protein LOC735153 [K04441; EC 2.7.11.24]
* anapc5.L (779325): anaphase promoting complex subunit 5 L homeolog [K03352]
* ccnb3.L (779404): cyclin B3 L homeolog [K21771]
* gnai2.S (779438): guanine nucleotide binding protein (G protein), alpha inhibiting activity polypeptide 2 S homeolog [K04630]

[Compounds on the reference map, across all species]
Progesterone; 3',5'-Cyclic AMP; Phosphatidylinositol-3,4,5-trisphosphate; 1-Phosphatidyl-1D-myo-inositol 3,4-bisphosphate

[Related pathways]
* MAPK signaling pathway; Cell cycle

[References]
* Schmitt A and Nebreda AR. Signalling pathways in oocyte meiotic maturation. J Cell Sci 115:2457-9 (2002)
* Cato AC et al. Rapid actions of steroid receptors in cellular signaling pathways. Sci STKE 2002:RE9 (2002) doi:10.1126/stke.2002.138.re9
* Maller JL et al. The pathway of MAP kinase mediation of CSF arrest in Xenopus oocytes. Biol Cell 93:27-33 (2001) doi:10.1016/S0248-4900(01)01127-3
* Nebreda AR and Ferby I. Regulation of the meiotic cell cycle in oocytes. Curr Opin Cell Biol 12:666-75 (2000) doi:10.1016/S0955-0674(00)00150-2
* Ferrell JE Jr. Xenopus oocyte maturation: new lessons from a good egg.
* Andersen CB et al. Protein kinase B/Akt is essential for the insulin- but not progesterone-stimulated resumption of meiosis in Xenopus oocytes. Biochem J 369:227-38 (2003) doi:10.1042/BJ20021243
* Duckworth BC et al. G2 arrest in Xenopus oocytes depends on phosphorylation of cdc25 by protein kinase A. Proc Natl Acad Sci U S A 99:16794-9 (2002) doi:10.1073/pnas.222661299
* Abrieu A et al. The interplay between cyclin-B-Cdc2 kinase (MPF) and MAP kinase during maturation of oocytes. J Cell Sci 114:257-67 (2001)
